Aromatic Compound degradation in Treponema pallidum subsp pallidum str Sea 81 4
Subsystem of EMBL GEMs Treponema pallidum subsp pallidum str Sea 81 4, a genome-scale metabolic model of Treponema pallidum subsp pallidum str Sea 81 4. It holds 8 reactions.
The model file names no subsystems; reactions are grouped by the subsystem or pathway that their identifiers have in BiGG, VMH, KEGG or MetaCyc, so a group may be only a fragment of its pathway.

- ATP + CoA + 4 H+ + Benzoate -> AMP + Diphosphate + Benzoyl-CoA in the cytosol. Benzoate CoA ligase (EC 6.2.1.25), no gene assigned.
- CoA + 4 H+ + O-Succinylbenzoyl-CoA <-> Succinyl-CoA + Benzoyl-CoA in the cytosol. Benzoylsuccinyl-CoA thiolase, no gene assigned.
- Succinyl-CoA + Benzylsuccinate <-> Succinate + Benzylsuccinyl-CoA in the cytosol. Benzylsuccinate CoA-transferase (EC 2.8.3.15), no gene assigned.
- FADH2 + E-Phenylitaconyl-CoA -> FAD + Benzylsuccinyl-CoA in the cytosol. Benzylsuccinyl-CoA dehydrogenase, no gene assigned.
- Fumarate + Toluene <-> Benzylsuccinate in the cytosol. Benzylsuccinate synthase (EC 4.1.99.11), no gene assigned.
- Menaquinone 8 [cytosol] + 4-Hydroxy-benzyl alcohol [periplasm] -> Menaquinol 8 [cytosol] + 4-Hydroxybenzaldehyde [periplasm]. P-cresol methylhydroxylase / 4-hydroxybenzyl alcohol dehydrogenase(membrane bound, enzyme), no gene assigned.
- H2O + E-Phenylitaconyl-CoA <-> (Hydroxymethylphenyl)succinyl-CoA in the cytosol. Phenylitaconyl-CoA hydratase (EC 4.2.1.-), no gene assigned.
- NAD+ + (Hydroxymethylphenyl)succinyl-CoA <-> H+ + NADH + O-Succinylbenzoyl-CoA in the cytosol. 2-[hydroxy(phenyl)methyl]-succinyl-CoA dehydrogenase, no gene assigned.